Protein modification > glycosylation > N-linked glycosylation > dolichol-phosphate-linked oligosaccharide precursor assembly > alpha-1,2 glucosyltransferase (ALG10)
Musa acuminata, MapMan bin assignment (PLAZA 5.0)

Identifier: 18.1.1.4.11
Parent bin: Protein modification > glycosylation > N-linked glycosylation > dolichol-phosphate-linked oligosaccharide precursor assembly

Genes assigned to this bin (1):
- Ma07_g15050
